1,4-dihydroxy-2-naphthoate biosynthesis in Cryobacterium algoritolerans

Class: Quinol/quinone metabolism. Proteins placed by automatic annotation (unreviewed entries).

Sub-pathway: 1,4-dihydroxy-2-naphthoate from chorismate
Step 2 of 7: 2-succinyl-5-enolpyruvyl-6-hydroxy-3-cyclohexene-1-carboxylic-acid synthase (EC 2.2.1.9). Genes: menD (E3O19_01305, A0A4R8X1T4)
  isochorismate + 2-oxoglutarate + H(+) = 5-enolpyruvoyl-6-hydroxy-2-succinyl-cyclohex-3-ene-1-carboxylate + CO2 [RHEA:25593]
Step 4 of 7: o-succinylbenzoate synthase (EC 4.2.1.113). Genes: menC (E3O19_01260, A0A4R8WWQ2)
  (1R,6R)-6-hydroxy-2-succinyl-cyclohexa-2,4-diene-1-carboxylate = 2-succinylbenzoate + H2O [RHEA:10196]
Step 6 of 7: 1,4-dihydroxy-2-naphthoyl-CoA synthase (EC 4.1.3.36). Genes: menB (E3O19_01280, A0A4R8WWY6)
  2-succinylbenzoyl-CoA + H(+) = 1,4-dihydroxy-2-naphthoyl-CoA + H2O [RHEA:26562]

Not placed at a step:
Other members. Genes: menC (E3O19_00340, A0A4R8WZP0)
